Organism: Hydrogenibacillus schlegelii. Proteins placed by automatic annotation (unreviewed entries).

Member: coproporphyrinogen III oxidase (coproporphyrin-forming) (EC 1.3.3.15). Genes: SA87_06890 (A0A132N8X0)
  coproporphyrinogen III + 3 O2 = coproporphyrin III + 3 H2O2 [RHEA:43436]
Member: coproporphyrin ferrochelatase (EC 4.99.1.9). Genes: cpfC (SA87_06885, A0A132N9D7)
  Fe-coproporphyrin III + 2 H(+) = coproporphyrin III + Fe(2+) [RHEA:49572]

Pathway: protoheme biosynthesis (porphyrin-containing compound metabolism) in Hydrogenibacillus schlegelii.
